Pathway: Cationic antimicrobial peptide (CAMP) resistance - Agromyces larvae
KEGG pathway alav01503
Organism: Agromyces larvae (Prokaryotes > Bacteria > Actinomycetota > Agromyces)
Projected from a reference pathway through KEGG orthologs, so not all of it need apply to this organism.
Class: Human Diseases > Drug resistance: antimicrobial

Cationic antimicrobial peptides (CAMPs) play an important role in host defense against microbial infection and are key components of the innate immune response. These are found among all classes of life ranging from prokaryotes to humans. In addition to the natural peptides, thousands of synthetic variants have been produced. CAMPs weaken the integrity of the bacterial inner and outer membranes and subsequently kill bacterial cells. On the other hand, bacteria have developed a number of mechanisms against CAMPs. These resistance mechanisms include decreased affinity to CAMPs by substitution of anionic cell surface constituents with cationic molecules; biosynthesis and crosslinking of cell envelope components; external trapping mechanisms that bind or neutralize the CAMPs by direct secretion of proteins, or the release of CAMPs binding molecules from the host cell surface; membrane efflux pumps; and production of peptidases.

[Genes]
* MTO99_10745: S1C family serine protease [K04771; EC 3.4.21.107]
* MTO99_14745: peptidylprolyl isomerase [K03767; EC 5.2.1.8]
